Fluorobenzoate degradation - Jannaschia ovalis
KEGG pathway jov00364
Organism: Jannaschia ovalis (Prokaryotes > Bacteria > Alphaproteobacteria > Jannaschia)
The steps and any description are KEGG's general ones. This genome's genes are matched to them by orthology.
Only part of this genome's gene assignments is listed here.
Class: Metabolism > Xenobiotics biodegradation and metabolism

Reactions
* Bromoxynil => 3,5-Dibromo-4-hydroxybenzamide. Bromoxynil + H2O <=> 3,5-Dibromo-4-hydroxybenzamide (R07780, EC 4.2.1.84). Catalysed by nitrile hydratase subunit alpha: nthA (P8627_14100).
